Vibrio parahaemolyticus FORC_004

Carbohydrate-active enzymes of this genome, by CAZy family (locus or protein name [GenBank protein]).
Taxonomy ID: 670
Lineage: cellular organisms; Bacteria; Pseudomonadati; Pseudomonadota; Gammaproteobacteria; Vibrionales; Vibrionaceae; Vibrio; Vibrio harveyi group
Glycoside Hydrolases (GH) in 50 proteins; GlycosylTransferases (GT) in 33 proteins; Polysaccharide Lyases (PL) in 2 proteins; Carbohydrate Esterases (CE) in 3 proteins; Auxiliary Activitys (AA) in 2 proteins; Carbohydrate-Binding Modules (CBM) in 20 proteins

GH1 (1): FORC4_3094 [ALM68067.1]
GH2 (2): FORC4_3263 [ALM68236.1]; FORC4_2278 [ALM67251.1]
GH3 (1): FORC4_0503 [ALM65476.1]
GH4 (2): FORC4_2496 [ALM67469.1]; FORC4_4405 [ALM69378.1]
GH5 (1): FORC4_2271 [ALM67244.1]
GH9 (1): FORC4_2356 [ALM67329.1]
GH13 (7): FORC4_4307 [ALM69280.1]; FORC4_3841 [ALM68814.1]; FORC4_4330 [ALM69303.1]; FORC4_0033 [ALM65006.1]; FORC4_3364 [ALM68337.1]; FORC4_4354 [ALM69327.1]; FORC4_0665 [ALM65638.1]
GH18 (1): FORC4_4006 [ALM68979.1]
GH18+CBM5 (1): FORC4_2973 [ALM67946.1]
GH19+CBM5 (1): FORC4_0585 [ALM65558.1]
GH20 (2): FORC4_2358 [ALM67331.1]; FORC4_0706 [ALM65679.1]
GH23 (5): FORC4_0514 [ALM65487.1]; FORC4_0621 [ALM65594.1]; FORC4_3170 (fragment) [ALM68143.1]; FORC4_0509 [ALM65482.1]; FORC4_2489 [ALM67462.1]
GH23+CBM50+CBM50+CBM50 (1): FORC4_2178 [ALM67151.1]
GH36 (1): FORC4_1064 [ALM66037.1]
GH63 (1): FORC4_3019 [ALM67992.1]
GH73 (1): FORC4_0731 [ALM65704.1]
GH77 (1): FORC4_4333 [ALM69306.1]
GH92 (5): FORC4_3207 [ALM68180.1]; FORC4_3211 [ALM68184.1]; FORC4_3209 [ALM68182.1]; FORC4_3210 [ALM68183.1]; FORC4_3208 [ALM68181.1]
GH94 (1): FORC4_2359 [ALM67332.1]
GH102 (1): FORC4_2248 [ALM67221.1]
GH103 (1): FORC4_0810 [ALM65783.1]
GHnc (6): FORC4_2406 [ALM67379.1]; FORC4_0835 [ALM65808.1]; FORC4_p054 [ALM69486.1]; FORC4_1430 [ALM66403.1]; FORC4_1953 [ALM66926.1]; FORC4_0674 [ALM65647.1]
GT1 (1): FORC4_0345 [ALM65318.1]
GT2 (9): FORC4_0229 [ALM65202.1]; FORC4_0197 [ALM65170.1]; FORC4_0196 [ALM65169.1]; FORC4_3298 [ALM68271.1]; FORC4_1927 [ALM66900.1]; FORC4_0232 [ALM65205.1]; FORC4_0824 [ALM65797.1]; FORC4_1362 [ALM66335.1]; FORC4_0227 [ALM65200.1]
GT4 (6): FORC4_1363 [ALM66336.1]; FORC4_1369 [ALM66342.1]; FORC4_4133 [ALM69106.1]; FORC4_1370 [ALM66343.1]; FORC4_4136 [ALM69109.1]; FORC4_1368 [ALM66341.1]
GT5 (1): FORC4_0949 [ALM65922.1]
GT9 (2): FORC4_0210 [ALM65183.1]; FORC4_0198 [ALM65171.1]
GT19 (1): FORC4_2187 [ALM67160.1]
GT25 (1): FORC4_0211 [ALM65184.1]
GT28 (1): FORC4_0426 [ALM65399.1]
GT30 (1): FORC4_0209 [ALM65182.1]
GT35 (1): FORC4_4334 [ALM69307.1]
GT51 (3): FORC4_2369 [ALM67342.1]; FORC4_4331 [ALM69304.1]; FORC4_2627 [ALM67600.1]
GT119 (3): FORC4_0425 [ALM65398.1]; FORC4_0675 [ALM65648.1]; FORC4_2936 [ALM67909.1]
GT121 (2): FORC4_0208 [ALM65181.1]; FORC4_1366 [ALM66339.1]
GTnc (1): FORC4_1365 [ALM66338.1]
PL9 (1): FORC4_3003 [ALM67976.1]
PL22 (1): FORC4_3005 [ALM67978.1]
CE4+CBM12+CBM12 (1): FORC4_2500 [ALM67473.1]
CE9 (1): FORC4_0767 [ALM65740.1]
CE11 (1): FORC4_0431 [ALM65404.1]
AA10+CBM5 (1): FORC4_3009 [ALM67982.1]
AA10+CBM73 (1): FORC4_4312 [ALM69285.1]
CBM5+CBM73 (1): FORC4_1537 [ALM66510.1]
CBM5+CBM73+GH18 (1): FORC4_2218 [ALM67191.1]
CBM5+GH18+CBM5 (1): FORC4_3713 [ALM68686.1]
CBM34+GH13 (1): FORC4_1981 [ALM66954.1]
CBM41+CBM48+GH13 (1): FORC4_4352 [ALM69325.1]
CBM48+GH13 (2): FORC4_4358 [ALM69331.1]; FORC4_4332 [ALM69305.1]
CBM50 (2): FORC4_2422 [ALM67395.1]; FORC4_2887 [ALM67860.1]
CBM50+CBM50+CBM50 (1): FORC4_2689 [ALM67662.1]
CBM69 (1): FORC4_4355 [ALM69328.1]